Organism: Triticum turgidum
Source: MapMan bin assignment (PLAZA 5.0)

Regulation (53):
TRITD1Av1G174950 TRITD1Av1G217820 TRITD1Bv1G160820 TRITD1Bv1G203540 TRITD2Av1G019170 TRITD2Av1G047140 TRITD2Av1G084310 TRITD2Av1G167620 TRITD2Av1G276230 TRITD2Bv1G025340 TRITD2Bv1G060700 TRITD2Bv1G089520 TRITD2Bv1G139590 TRITD2Bv1G240270 TRITD3Av1G174810 TRITD3Av1G270000 TRITD3Av1G270010 TRITD3Av1G270040 TRITD3Bv1G155420 TRITD3Bv1G264810 TRITD3Bv1G264820 TRITD3Bv1G264910 TRITD3Bv1G265060 TRITD4Av1G115400 TRITD4Av1G188460
TRITD4Av1G200700 TRITD4Av1G200710 TRITD4Av1G219960 TRITD4Av1G228380 TRITD4Bv1G005350 TRITD4Bv1G005370 TRITD4Bv1G005450 TRITD4Bv1G005580 TRITD4Bv1G005830 TRITD4Bv1G018100 TRITD4Bv1G053060 TRITD4Bv1G142280 TRITD4Bv1G177890 TRITD4Bv1G178010 TRITD4Bv1G178030 TRITD5Av1G005940 TRITD5Av1G242100 TRITD5Bv1G004880 TRITD5Bv1G240220 TRITD5Bv1G240320 TRITD5Bv1G240500 TRITD6Av1G008080 TRITD6Av1G123230 TRITD6Bv1G013160 TRITD6Bv1G091280
TRITD7Av1G227110 TRITD7Av1G278710 TRITD7Bv1G231860

Chelation-based strategy (76):
TRITD1Av1G066930, TRITD1Av1G179020, TRITD1Av1G220840, TRITD1Bv1G081600, TRITD1Bv1G165150, TRITD1Bv1G165190, TRITD1Bv1G218420, TRITD2Av1G010910, TRITD2Av1G024300, TRITD2Av1G170470, TRITD2Av1G170490, TRITD2Av1G223570, TRITD2Av1G223770, TRITD2Av1G230310, TRITD2Av1G230340, TRITD2Av1G230510, TRITD2Av1G248660, TRITD2Av1G265960, TRITD2Av1G286090, TRITD2Bv1G010770, TRITD2Bv1G014030, TRITD2Bv1G025740, TRITD2Bv1G025770, TRITD2Bv1G031580, TRITD2Bv1G141620,
TRITD2Bv1G185740, TRITD2Bv1G186100, TRITD2Bv1G186130, TRITD2Bv1G186140, TRITD2Bv1G192070, TRITD2Bv1G192100, TRITD2Bv1G192790, TRITD2Bv1G210950, TRITD2Bv1G254390, TRITD3Av1G069820, TRITD3Av1G214090, TRITD3Av1G259680, TRITD3Bv1G018790, TRITD3Bv1G074740, TRITD3Bv1G197360, TRITD3Bv1G244970, TRITD3Bv1G245440, TRITD4Av1G062150, TRITD4Bv1G115850, TRITD4Bv1G140090, TRITD5Av1G222150, TRITD5Av1G250190, TRITD5Av1G256430, TRITD5Av1G256480, TRITD6Av1G006500,
TRITD6Av1G008300, TRITD6Av1G008360, TRITD6Av1G010570, TRITD6Av1G025140, TRITD6Av1G065360, TRITD6Av1G065420, TRITD6Av1G140170, TRITD6Av1G154580, TRITD6Av1G154680, TRITD6Av1G218680, TRITD6Av1G221210, TRITD6Bv1G008990, TRITD6Bv1G009170, TRITD6Bv1G009200, TRITD6Bv1G012840, TRITD6Bv1G070030, TRITD6Bv1G070630, TRITD6Bv1G140520, TRITD6Bv1G140530, TRITD6Bv1G217480, TRITD6Bv1G221910, TRITD7Av1G005410, TRITD7Av1G009450, TRITD7Av1G050770, TRITD7Av1G226870,
TRITD7Bv1G025220

Storage (13):
TRITD1Bv1G007940 TRITD2Bv1G163520 TRITD3Bv1G016890 TRITD4Av1G142090 TRITD4Bv1G059870 TRITD5Av1G113970 TRITD5Bv1G094790 TRITD5Bv1G123540 TRITD5Bv1G234980 TRITD6Av1G075150 TRITD6Bv1G079920 TRITD7Av1G227020 TRITD7Bv1G088970

Long-distance transport (14):
TRITD1Av1G133310, TRITD1Av1G184020, TRITD1Bv1G127690, TRITD1Bv1G171930, TRITD4Av1G023280, TRITD4Bv1G147350, TRITD4Bv1G185470, TRITD5Av1G098500, TRITD5Av1G239860, TRITD5Bv1G079210, TRITD6Av1G160570, TRITD6Bv1G147170, TRITD7Av1G192510, TRITD7Bv1G151910

MapMan bin: Nutrient uptake > metal homeostasis > iron
Identifier: 25.4.2
Parent bin: Nutrient uptake > metal homeostasis
Child terms with annotated genes: Nutrient uptake > metal homeostasis > iron > regulation (53); Nutrient uptake > metal homeostasis > iron > chelation-based strategy uptake (76); Nutrient uptake > metal homeostasis > iron > iron storage (13); Nutrient uptake > metal homeostasis > iron > long-distance iron transport (14)
